A KEGG organism pathway
Organism: Halobacillus mangrovi (Prokaryotes > Bacteria > Bacilli > Halobacillus)
Genes are placed on KEGG's reference pathway by orthology. The organism may not use every step.

## Reactions
  L-Glutamate => L-Glutamyl 5-phosphate. ATP + L-Glutamate <=> ADP + L-Glutamyl 5-phosphate (R00239, EC 2.7.2.11). Catalysed by glutamate 5-kinase: HM131_17010.
  L-Glutamyl 5-phosphate => L-Glutamate 5-semialdehyde. L-Glutamate 5-semialdehyde + Orthophosphate + NADP+ <=> L-Glutamyl 5-phosphate + NADPH + H+ (R03313, EC 1.2.1.41). Catalysed by glutamate-5-semialdehyde dehydrogenase: HM131_17005.

This pathway is Carbapenem biosynthesis - Halobacillus mangrovi.
KEGG pathway hmn00332
Class: Metabolism > Biosynthesis of other secondary metabolites
